Putrescine degradation in Melanocharis versteri

Class: Amine and polyamine degradation. Proteins placed by automatic annotation (unreviewed entries).

Sub-pathway: N-acetylputrescine from putrescine
Step 1 of 1: diamine N-acetyltransferase (EC 2.3.1.57). Genes: Sat1 (MELVER_R12991, A0A7K8A1E6)
  an alkane-alpha,omega-diamine + acetyl-CoA = an N-acetylalkane-alpha,omega-diamine + CoA + H(+) [RHEA:11116]
  spermine + acetyl-CoA = N(1)-acetylspermine + CoA + H(+) [RHEA:33099]
  spermidine + acetyl-CoA = N(1)-acetylspermidine + CoA + H(+) [RHEA:28150]
